Organism: Auricularia subglabra TFB-10046 SS5. Proteins placed by automatic annotation (unreviewed entries).

Other members. Genes: AURDEDRAFT_92585 (J0D9X4)

Pathway: peroxisomal fatty acid beta-oxidation (lipid metabolism) in Auricularia subglabra TFB-10046 SS5.
